D-alanine biosynthesis in Paraplanobispora siamensis

Class: Amino-acid biosynthesis. Proteins placed by automatic annotation (unreviewed entries).

Sub-pathway: D-alanine from L-alanine
Step 1 of 1: alanine racemase (EC 5.1.1.1). Genes: alr (Psi01_00660, A0A8J3SBA7)
  L-alanine = D-alanine [RHEA:20249]
